RNA biosynthesis > RNA polymerase II-dependent transcription > RNA polymerase-II phosphorylation/dephosphorylation > CTDK-I protein kinase complex > catalytic component CDKC-1/CTK1
Glycine max, MapMan bin assignment (PLAZA 5.0)

Identifier: 15.3.2.1.1
Parent bin: RNA biosynthesis > RNA polymerase II-dependent transcription > RNA polymerase-II phosphorylation/dephosphorylation > CTDK-I protein kinase complex

Genes assigned to this bin (3):
- LOC100795971 (cyclin-dependent kinase C-2)
- LOC100793565 (cyclin-dependent kinase C-2)
- LOC100780860 (cyclin-dependent kinase C-2)
